EMBL GEMs Phaeodactylibacter xiamenensis KD52: genome-scale metabolic model of Phaeodactylibacter xiamenensis KD52
Built automatically with CarveMe from the RefSeq genome (Machado et al. 2018, PMID 30192979).

The model has 1695 reactions, 1223 metabolites and 753 genes. Metabolites by compartment: cytosol 868, periplasm 187, extracellular space 168.
The model file names no subsystems; reactions are grouped by the subsystem or pathway that their identifiers have in BiGG, VMH, KEGG or MetaCyc, so a group may be only a fragment of its pathway.

Subsystems (reactions, genes):
- Exchange and demand reactions: 167, 0
- Cell Envelope Biosynthesis: 126, 38
- Transport, Inner Membrane: 113, 32
- Cofactor and Prosthetic Group Biosynthesis: 108, 107
- Glycerophospholipid metabolism: 104, 11
- Nucleotide Salvage Pathway: 94, 49
- Alternate Carbon Metabolism: 84, 78
- Transport, Outer Membrane Porin: 72, 4
- Transport: 62, 37
- Lipopolysaccharide Biosynthesis / Recycling: 52, 24
- Membrane Lipid Metabolism: 48, 16
- Transport, extracellular: 37, 28
- Arginine and proline metabolism: 34, 29
- Inorganic Ion Transport and Metabolism: 33, 17
- Murein Recycling: 27, 18
- Glycolysis / Gluconeogenesis: 23, 30
- Purine and Pyrimidine Biosynthesis: 22, 20
- Methionine Metabolism: 20, 18
- Tyrosine, Tryptophan, and Phenylalanine Metabolism: 20, 23
- Reactions with no subsystem: 20, 16
- Transport, Outer Membrane: 19, 8
- Folate Metabolism: 17, 14
- Lysine metabolism: 16, 10
- Histidine metabolism: 15, 13
- Oxidative Phosphorylation: 15, 18
- Membrane Metabolism: 13, 2
- Valine, leucine, and isoleucine metabolism: 12, 14
- Cysteine Metabolism: 12, 23
- Threonine and Lysine Metabolism: 12, 13
- Pentose phosphate pathway: 12, 13
- Citric Acid Cycle: 10, 13
- Murein Biosynthesis: 10, 7
- Glycine and Serine Metabolism: 8, 11
- Anaplerotic Reactions: 8, 9
- 4 hydroxyphenylacetate catabolism: 7, 2
- Vitamins and Cofactor Biosynthesis: 7, 7
- Sulfur metabolism: 7, 2
- Nitrogen metabolism: 7, 5
- Phosphate and sulfur: 7, 1
- Amino acids and related molecules: 7, 5
- Lipids: 6, 5
- Amino Acid Metabolism: 6, 6
- Alanine and Aspartate Metabolism: 6, 9
- Carbohydrates and related molecules: 6, 4
- Fatty acid activation: 6, 4
- Xylan Metabolism: 6, 3
- Glutamate metabolism: 6, 10
- NAD Metabolism: 6, 4
- Tyrosine metabolism: 5, 4
- Aromatic Compounds Degradation, B Ketoadipate pathway: 5, 2
- Valine, leucine and isoleucine degradation: 5, 2
- Glucan Metabolism: 5, 4
- Methylglyoxal Metabolism: 4, 4
- Starch and sucrose metabolism: 4, 6
- Pyrimidine metabolism: 4, 3
- Central Metabolism: 4, 7
- Galactose metabolism: 4, 2
- Glyoxylate and dicarboxylate metabolism: 4, 5
- Aromatic Compound degradation: 3, 4
- Pentose and glucuronate interconversions: 3, 2
- Fatty Acid Degradation: 3, 5
- Riboflavin metabolism: 3, 5
- Pyruvate metabolism: 3, 3
- Butanoate metabolism: 3, 3
- Nucleotides and nucleic acids: 3, 2
- Lysine biosynthesis: 3, 2
- Nucleotide Metabolism: 3, 3
- TCA cycle: 3, 6
- Starch metabolism: 3, 2
- Glycine, serine and threonine metabolism: 3, 1
- Other Amino Acid Metabolism: 3, 4
- Membrane bioenergetics: 3, 2
- Folate biosynthesis: 3, 3
- Sterol Biosynthesis: 3, 1
- Energy Metabolism: 3, 1
- Glycine, serine, alanine, and threonine metabolism: 3, 2
- Mannan Metabolism: 3, 1
- Propanoate metabolism: 2, 4
- Nucleotides: 2, 3
- Glycerolipid metabolism: 2, 5
- Redox Metabolism: 2, 3
- Purine metabolism: 2, 2
- Glutathione metabolism: 2, 2
- Laminarine Metabolism: 2, 3
- Fructose and mannose metabolism: 2, 1
- Biomass and maintenance functions: 2, 3
- Gluconeogenesis: 2, 1
- Respiration: 2, 2
- Benzoate degradation: 1, 1
- Urea cycle and metabolism of amino groups: 1, 1
- Aminosugars metabolism: 1, 0
- Carbohydrate Metabolism: 1, 0
- IMP Biosynthesis: 1, 2
- Phenylalanine, tyrosine and tryptophan biosynthesis: 1, 2
- Transport, ABC system: 1, 0
- Alternate Carbon and Nitrogen source, Amines and Polyamines Metabolism: 1, 1
- UTP/CTP de novo Synthesis: 1, 1
- Phenylacetyl-CoA pathway: 1, 3
- Cellulose Metabolism: 1, 1
- Fatty Acid Metabolism: 1, 0
- Methane metabolism: 1, 2
- Glycolysis: 1, 2
- One carbon pool by folate: 1, 1
- Glyoxylate Metabolism: 1, 1
- Glycogen Metabolism: 1, 1
- Calvin cycle/Pentose phosphate pathway: 1, 0
- Terpenoid backbone biosynthesis: 1, 1
- Citrate cycle (TCA cycle): 1, 1
- Channel-type facilitator: 1, 5
- Respiratory chain: 1, 1
- Photosynthesis: 1, 1
- Inositol phosphate metabolism: 1, 0
- 1 2 Propanediol Catabolism: 1, 0
- Nicotinate and nicotinamide metabolism: 1, 1
- Other: 1, 0
- Phenylalanine metabolism: 1, 5
- Vitamin B6 metabolism: 1, 3
- Pyridoxine Metabolism: 1, 1
- Alternate Carbon source: 1, 0
- Secondary transporters: 1, 1
- Alanine, aspartate and glutamate metabolism: 1, 0
- SUCC transport: 1, 1
- Lipopolysaccharide biosynthesis: 1, 1
- Cofactor and Prosthetic Group Metabolism: 1, 3
- Tryptophan metabolism: 1, 3

Biomass reaction Biomass reaction: 0.000215957 10-Formyltetrahydrofolate + 0.497466 L-Alanine + 0.000215957 S-Adenosyl-L-methionine + 0.286451 L-Arginine + 0.233442 L-Asparagine + 0.233442 L-Aspartate + 52.4155 ATP + 0.00504062 Calcium + 0.00504062 Chloride + 0.000557809 Coenzyme A + 9.68419e-05 Co2+ + 0.129292 CTP + 0.000686609 Cu2+ + 0.0886878 L-Cysteine + 0.0253397 DATP + 0.0261638 DCTP + 0.0261638 DGTP + 0.0253397 DTTP + 0.000215957 Flavin adenine dinucleotide oxidized + 0.00650293 Fe2+ + 0.00756142 Fe3+ + 0.254849 L-Glutamine + 0.254849 L-Glutamate + 0.59329 Glycine + 0.208303 GTP + 47.0666 H2O + 0.0917461 L-Histidine + 0.281354 L-Isoleucine + 0.189029 Potassium + 0.436303 L-Leucine + 0.332324 L-Lysine + 0.148832 L-Methionine + 0.00840103 Magnesium + 0.000215957 5,10-Methylenetetrahydrofolate + 0.000669178 Mn2+ + 9.68419e-05 Menaquinol 8 + 0.00177318 Nicotinamide adenine dinucleotide + 0.000432883 Nicotinamide adenine dinucleotide phosphate + 0.179414 L-Phenylalanine + 0.214074 L-Proline + 0.000215957 Pyridoxal 5'-phosphate + 0.000215957 Riboflavin + 0.208977 L-Serine + 0.004201 Sulfate + 0.000215957 5,6,7,8-Tetrahydrofolate + 0.000215957 Thiamine diphosphate + 0.245675 L-Threonine + 0.0550478 L-Tryptophan + 0.133541 L-Tyrosine + 0.0968419 Undecaprenyl-diphospho-N-acetylmuramoyl-(N-acetylglucosamine)-L-ala-D-glu-meso-2,6-diaminopimeloyl-D-ala-D-ala + 0.139553 UTP + 0.409798 L-Valine + 0.000330231 Zinc => 52.2462 ADP + 52.2462 H+ + 52.242 Phosphate + 0.749462 Diphosphate